A KEGG organism pathway
Organism: Pandoraea apista (Prokaryotes > Bacteria > Betaproteobacteria > Pandoraea)
The steps and any description are KEGG's general ones. This genome's genes are matched to them by orthology.

[Reaction sequence 1]
1. Phosphoenolpyruvate + CO2 => Oxaloacetate. Orthophosphate + Oxaloacetate <=> H2O + Phosphoenolpyruvate + CO2 (R00345, EC 4.1.1.31). Catalysed by phosphoenolpyruvate carboxylase: SG18_24615.
2. Oxaloacetate => (S)-Malate. (S)-Malate + NAD+ <=> Oxaloacetate + NADH + H+ (R00342, EC 1.1.1.37). Catalysed by malate dehydrogenase: SG18_16905.

[Reaction sequence 2 (genes listed for only part of it)]
1. CO2 + D-Ribulose 1,5-bisphosphate => 3-Phospho-D-glycerate. Reaction R00024. No gene is listed for this step.
2. 3-Phospho-D-glycerate => 3-Phospho-D-glyceroyl phosphate. ATP + 3-Phospho-D-glycerate <=> ADP + 3-Phospho-D-glyceroyl phosphate (R01512, EC 2.7.2.3). Catalysed by phosphoglycerate kinase: SG18_01980.
3. 3-Phospho-D-glyceroyl phosphate => D-Glyceraldehyde 3-phosphate. D-Glyceraldehyde 3-phosphate + Orthophosphate + NAD+ <=> 3-Phospho-D-glyceroyl phosphate + NADH + H+ (R01061, EC 1.2.1.12). Catalysed by glyceraldehyde 3-phosphate dehydrogenase (phosphorylating): gapA (SG18_05730).
4. D-Glyceraldehyde 3-phosphate <=> Glycerone phosphate (R01015, EC 5.3.1.1). Catalysed by triosephosphate isomerase (TIM): SG18_16705.
5. D-Glyceraldehyde 3-phosphate + Glycerone phosphate => D-Fructose 1,6-bisphosphate. D-Fructose 1,6-bisphosphate <=> Glycerone phosphate + D-Glyceraldehyde 3-phosphate (R01068, EC 4.1.2.13). Catalysed by fructose-bisphosphate aldolase, class II: SG18_01970.
6. D-Fructose 1,6-bisphosphate => D-Fructose 6-phosphate. D-Fructose 1,6-bisphosphate + H2O <=> D-Fructose 6-phosphate + Orthophosphate (R00762, EC 3.1.3.11). Catalysed by fructose-1,6-bisphosphatase I: SG18_00890.
7. D-Fructose 6-phosphate + D-Glyceraldehyde 3-phosphate <=> D-Erythrose 4-phosphate + D-Xylulose 5-phosphate (R01067, EC 2.2.1.1). Catalysed by transketolase: SG18_05735.
8. D-Erythrose 4-phosphate + Glycerone phosphate => Sedoheptulose 1,7-bisphosphate. Sedoheptulose 1,7-bisphosphate <=> Glycerone phosphate + D-Erythrose 4-phosphate (R01829, EC 4.1.2.13). Catalysed by fructose-bisphosphate aldolase, class II: SG18_01970.
9. From the product of step 7: D-Erythrose 4-phosphate + D-Fructose 6-phosphate => Sedoheptulose 7-phosphate + D-Glyceraldehyde 3-phosphate. Sedoheptulose 7-phosphate + D-Glyceraldehyde 3-phosphate <=> D-Erythrose 4-phosphate + D-Fructose 6-phosphate (R08575, EC 2.2.1.2). Catalysed by transaldolase: SG18_18380.
10. From the product of step 8: Sedoheptulose 1,7-bisphosphate => Sedoheptulose 7-phosphate. Reaction R01845. No gene is listed for this step.
11. Sedoheptulose 7-phosphate + D-Glyceraldehyde 3-phosphate <=> D-Ribose 5-phosphate + D-Xylulose 5-phosphate (R01641, EC 2.2.1.1). Catalysed by transketolase: SG18_05735.
12. D-Ribose 5-phosphate <=> D-Ribulose 5-phosphate (R01056, EC 5.3.1.6). Catalysed by ribose 5-phosphate isomerase A: SG18_18385.
13. From the product of step 11: D-Xylulose 5-phosphate => D-Ribulose 5-phosphate. D-Ribulose 5-phosphate <=> D-Xylulose 5-phosphate (R01529, EC 5.1.3.1). Catalysed by ribulose-phosphate 3-epimerase: SG18_06235.
14. D-Ribulose 5-phosphate => D-Ribulose 1,5-bisphosphate. Reaction R01523. No gene is listed for this step.

[Further reactions]
(S)-Malate <=> Pyruvate + CO2. (S)-Malate + NADP+ <=> Pyruvate + CO2 + NADPH + H+ (R00216, EC 1.1.1.40). Catalysed by malate dehydrogenase (oxaloacetate-decarboxylating)(NADP+): SG18_03140, SG18_05770, SG18_07600.

This pathway is Carbon fixation in photosynthetic organisms - Pandoraea apista.
KEGG pathway papi00710
Class: Metabolism > Energy metabolism

[Modules complete in this genome]
CAM (Crassulacean acid metabolism), dark (M00168)
